MapMan bin: External stimuli response > multi-stress > regulatory stress-responsive protein (TSPO)
Species: Manihot esculenta
Database: MapMan bin assignment (MapMan store resource 540)
Identifier: 26.12.1
Parent bin: External stimuli response > multi-stress

Genes assigned to this bin (3):
- manes.03g195100
- LOC110612562 (translocator protein homolog)
- LOC110615002 (translocator protein homolog)
